Organism: Pteropus alecto. Proteins placed by automatic annotation (unreviewed entries).

Member: ribonucleoside-diphosphate reductase (EC 1.17.4.1). Genes: PAL_GLEAN10000649 (L5L4E5)
  a 2'-deoxyribonucleoside 5'-diphosphate + [thioredoxin]-disulfide + H2O = a ribonucleoside 5'-diphosphate + [thioredoxin]-dithiol [RHEA:23252]

Pathway: DNA replication (genetic information processing) in Pteropus alecto.
